A KEGG organism pathway
Organism: Corynebacterium humireducens (Prokaryotes > Bacteria > Actinomycetota > Corynebacterium)
Projected from a reference pathway through KEGG orthologs, so not all of it need apply to this organism.

Reaction sequence 1
Step 1: Decaprenol phosphate + UDP-N-acetyl-D-glucosamine => GlcNAc-pyrophosphoryldecaprenol. UDP-N-acetyl-D-glucosamine + Decaprenol phosphate <=> UMP + GlcNAc-pyrophosphoryldecaprenol (R12075, EC 2.7.8.35). Catalysed by UDP-GlcNAc:undecaprenyl-phosphate/decaprenyl-phosphate GlcNAc-1-phosphate transferase: B842_05395.
Step 2: GlcNAc-pyrophosphoryldecaprenol + dTDP-L-rhamnose => Rhamnosyl-N-acetyl-glucosaminyl-decaprenyl diphosphate. dTDP-L-rhamnose + GlcNAc-pyrophosphoryldecaprenol <=> dTDP + Rhamnosyl-N-acetyl-glucosaminyl-decaprenyl diphosphate (R12077, EC 2.4.1.289). Catalysed by N-acetylglucosaminyl-diphospho-decaprenol L-rhamnosyltransferase: B842_02740.
Step 3: Rhamnosyl-N-acetyl-glucosaminyl-decaprenyl diphosphate + UDP-alpha-D-galactofuranose => Glycolipid 3. UDP-alpha-D-galactofuranose + Rhamnosyl-N-acetyl-glucosaminyl-decaprenyl diphosphate <=> UDP + Glycolipid 3 (R12078, EC 2.4.1.287). Catalysed by rhamnopyranosyl-N-acetylglucosaminyl-diphospho-decaprenol beta-1,3/1,4-galactofuranosyltransferase: B842_00730.
Step 4: Glycolipid 3 => Glycolipid 4. UDP-alpha-D-galactofuranose + Glycolipid 3 <=> UDP + Glycolipid 4 (R12079, EC 2.4.1.287). Catalysed by rhamnopyranosyl-N-acetylglucosaminyl-diphospho-decaprenol beta-1,3/1,4-galactofuranosyltransferase: B842_00730.
Step 5: Glycolipid 4 => Glycolipid 5. UDP-alpha-D-galactofuranose + Glycolipid 4 <=> UDP + Glycolipid 5 (R12080, EC 2.4.1.288). Catalysed by galactofuranosylgalactofuranosylrhamnosyl-N-acetylglucosaminyl-diphospho-decaprenol beta-1,5/1,6-galactofuranosyltransferase: B842_12065.

Further reactions
AGP + Trehalose monomycolate => mAGP. Trehalose monomycolate + AGP <=> alpha,alpha-Trehalose + mAGP (R13278, EC 2.3.1.-). Catalysed by diacylglycerol O-acyltransferase / trehalose O-mycolyltransferase / mycolyltransferase Ag85: B842_12040.

Other genes on the map
B842_00690: arabinofuranosyl transferase A [K13686; EC 2.4.2.46]
B842_12045: hypothetical protein [K13687; EC 2.4.2.-]
B842_07505: hypothetical protein [K16647; EC 2.4.2.47]
B842_11930: hypothetical protein [K16648; EC 2.4.2.-]
B842_02735: hypothetical protein [K27775]

This pathway is Arabinogalactan biosynthesis - Mycobacterium - Corynebacterium humireducens.
KEGG pathway chm00572
Class: Metabolism > Glycan biosynthesis and metabolism

Just like lipoarabinomannan (map00571), arabinogalactan (AG) is a major heteropolysaccharide found on the mycobacterium cell wall. AG consists of a linear galactan chain of galactofuranosyl (Galf) residues covalently connected to peptidoglycan (PG), with branches of three similar arabinan chains comprising arabinofuranosyl (Araf) residues. The non-reducing ends of arabinans are often covalently attached to the long fatty acids of mycolic acids. Thus, the covalently linked network of PG and mycolylated AG, termed the mycolyl-arabinogalactan-peptidoglycan (mAGP) complex, forms an exceptionally robust cell wall and provides a permeability barrier to antibiotics.

Modules complete in this genome
Galactofuranan biosynthesis, decaprenyl phosphate + UDP-GlcNAc (+ dTDP-Rha/UDP-Galf) => GL-5 (M00888)
